A KEGG organism pathway
Organism: Peptoclostridium acidaminophilum (Prokaryotes > Bacteria > Clostridia > Peptoclostridium)
Derived from the reference map by orthology, which does not show that the pathway is active here.

[Interactions and regulation (reference wiring, genes placed by orthology)]
- Vancomycin is linked to resE (relation type not given).

[Genes]
- resE (EAL2_c21080): sensor histidine kinase ResE [K18345; EC 2.7.13.3]
- ddl (EAL2_c17990): D-alanine--D-alanine ligase Ddl [K01921; EC 6.3.2.4]
- ddl (EAL2_808p02860): D-alanine--D-alanine ligase Ddl [K01921; EC 6.3.2.4]
- alr (EAL2_c03970): alanine racemase Alr [K01775; EC 5.1.1.1]
- murF (EAL2_c10440): UDP-N-acetylmuramoyl-tripeptide--D-alanyl-D-alanine ligase MurF [K01929; EC 6.3.2.10]
- mraY (EAL2_c10450): phospho-N-acetylmuramoyl-pentapeptide-transferase MraY [K01000; EC 2.7.8.13]
- murG (EAL2_c10480): UDP-N-acetylglucosamine--N-acetylmuramyl-(pentapeptide) pyrophosphoryl-undecaprenol N-acetylglucosamine transferase MurG [K02563; EC 2.4.1.227]

The pathway described above: Vancomycin resistance - Peptoclostridium acidaminophilum
KEGG pathway eac01502
Class: Human Diseases > Drug resistance: antimicrobial
